One subsystem of EMBL GEMs Arenitalea lutea P7 3 5, a genome-scale metabolic model of Arenitalea lutea P7 3 5: 3 reactions and 2 genes.
The model file names no subsystems; reactions are grouped by the subsystem or pathway that their identifiers have in BiGG, VMH, KEGG or MetaCyc, so a group may be only a fragment of its pathway.

1. Glycine C acetyltransferase  irreversible, EC 2.3.1.37
   L-2-Amino-3-oxobutanoate + CoA -> Acetyl-CoA + Glycine  (cytosol)
   Genes: WP_019386865.1

2. L-allo-Threonine Aldolase, EC 4.1.2.5
   L-Allo-threonine -> Acetaldehyde + Glycine  (cytosol)
   Genes: WP_019386457.1

3. Threonine aldolase, EC 4.1.2.5
   L-Threonine -> Acetaldehyde + Glycine  (cytosol)
   Genes: WP_019386457.1

Genes: WP_019386865.1, WP_019386457.1

Subsystem: Glycine, serine, alanine, and threonine metabolism